One subsystem of EMBL GEMs Lactobacillus kimchicus JCM 15530, a genome-scale metabolic model of Lactobacillus kimchicus JCM 15530: 3 reactions and 2 genes.
The model file names no subsystems; reactions are grouped by the subsystem or pathway that their identifiers have in BiGG, VMH, KEGG or MetaCyc, so a group may be only a fragment of its pathway.

reaction | equation | compartment | EC | gene rule | PMID
Galactose 1 phosphate uridylyltransferase | Alpha-D-Galactose 1-phosphate + H+ + UTP ⇌ Diphosphate + UDPgalactose | cytosol | 2.7.7.64 | WP_056941931.1 | -
Beta-glucuronidase (tryptophanyl) | H2O + Tryptophanyl-beta-D-glucuronide → D-Glucuronate + H+ + L-Tryptophan | cytosol | - | WP_056942200.1 | -
Glucuronosyltransferase (tryptophanyl) | L-Tryptophan + UDP-D-glucuronate ⇌ UDP + Tryptophanyl-beta-D-glucuronide | cytosol | - | - | -

Subsystem: Galactose metabolism